Organism: Rattus norvegicus (translated from human by orthology)

Regulation collected from pathway and interaction resources:
- Binding partners, no direction known: A6I5R7 [HPRD, SPIKE; PMID 16169070]; [this gene product] [HINT, HuRI, IntAct; PMID 26682037, 25416956, 32296183]

Target: Bbox1
Identifier: Q9QZU7
Protein name: Gamma-butyrobetaine dioxygenase